Pathway: Cornified envelope formation - Uncinocarpus reesii
KEGG pathway ure04382
Organism: Uncinocarpus reesii (Eukaryotes > Fungi > Ascomycetes > Eurotiomycetes)
The steps and any description are KEGG's general ones. This genome's genes are matched to them by orthology.
Class: Organismal Systems > Development and regeneration

## Genes
UREG_02289: hypothetical protein [K08745; EC 6.2.1.-]
UREG_03576: hypothetical protein [K08745; EC 6.2.1.-]
UREG_03331: serine palmitoyltransferase 2 [K00654; EC 2.3.1.50]
UREG_05462: similar to serine palmitoyl CoA transferase subunit LCBA [K00654; EC 2.3.1.50]
UREG_05895: hypothetical protein [K04708; EC 1.1.1.102]
UREG_03833: similar to ceramide glucosyltransferase [K00720; EC 2.4.1.80]
UREG_04602: serine/threonine-protein phosphatase PP2A catalytic subunit [K04382; EC 3.1.3.16]
UREG_02031: protein phosphatase PP2A regulatory subunit A [K03456]
UREG_02693: protein phosphatase PP2A regulatory subunit B [K04354]
UREG_03954: serine/threonine-protein phosphatase 2A 56 kDa regulatory subunit delta isoform [K11584]
